Pathway: Propanoate metabolism - Rhizobium rosettiformans
KEGG pathway rros00640
Organism: Rhizobium rosettiformans (Prokaryotes > Bacteria > Alphaproteobacteria > Rhizobium)
Genes are placed on KEGG's reference pathway by orthology. The organism may not use every step.
Class: Metabolism > Carbohydrate metabolism

## Propanoyl-CoA metabolism, propanoyl-CoA => succinyl-CoA (module M00741, complete in this genome)
1. Propanoyl-CoA => (S)-Methylmalonyl-CoA. ATP + Propanoyl-CoA + HCO3- <=> ADP + Orthophosphate + (S)-Methylmalonyl-CoA (R01859, EC 6.4.1.3). Catalysed by propionyl-CoA carboxylase alpha subunit: D4A92_01955; propionyl-CoA carboxylase beta subunit: D4A92_01925; acetyl-CoA/propionyl-CoA/long-chain acyl-CoA carboxylase, biotin carboxylase, biotin carboxyl carrier protein: D4A92_09965.
2. (S)-Methylmalonyl-CoA <=> (R)-Methylmalonyl-CoA. (R)-Methylmalonyl-CoA <=> (S)-Methylmalonyl-CoA (R02765, EC 5.1.99.1). Catalysed by methylmalonyl-CoA/ethylmalonyl-CoA epimerase: mce (D4A92_15210).
3. (R)-Methylmalonyl-CoA <=> Succinyl-CoA (R00833, EC 5.4.99.2). Catalysed by methylmalonyl-CoA mutase: D4A92_01970.

## Further reactions
Propanoyl-CoA <=> Propenoyl-CoA. Electron-transferring flavoprotein + Propanoyl-CoA <=> Reduced electron-transferring flavoprotein + Propenoyl-CoA (R04432, EC 1.3.8.1). Catalysed by butyryl-CoA dehydrogenase: D4A92_03135.
Propenoyl-CoA <=> 3-Hydroxypropionyl-CoA. 3-Hydroxypropionyl-CoA <=> Propenoyl-CoA + H2O (R03045, EC 4.2.1.17). Catalysed by enoyl-CoA hydratase: D4A92_08480; 3-hydroxyacyl-CoA dehydrogenase / enoyl-CoA hydratase / 3-hydroxybutyryl-CoA epimerase: D4A92_09185.
3-Oxopropanoate => Acetyl-CoA. 3-Oxopropanoate + CoA + NAD+ <=> Acetyl-CoA + CO2 + NADH + H+ (R00705, EC 1.2.1.18, 1.2.1.27). Catalysed by malonate-semialdehyde dehydrogenase (acetylating) / methylmalonate-semialdehyde dehydrogenase: mmsA (D4A92_10600).
3-Oxopropanoate => Acetyl-CoA. 3-Oxopropanoate + CoA + NADP+ <=> Acetyl-CoA + CO2 + NADPH + H+ (R00706, EC 1.2.1.18). Catalysed by malonate-semialdehyde dehydrogenase (acetylating) / methylmalonate-semialdehyde dehydrogenase: mmsA.
(Z)-But-2-ene-1,2,3-tricarboxylate <=> (2S,3R)-3-Hydroxybutane-1,2,3-tricarboxylate. (2S,3R)-3-Hydroxybutane-1,2,3-tricarboxylate <=> (Z)-But-2-ene-1,2,3-tricarboxylate + H2O (R04425, EC 4.2.1.99). Catalysed by aconitate hydratase A / 2-methylisocitrate dehydratase: acnA (D4A92_05790).
(2S,3R)-3-Hydroxybutane-1,2,3-tricarboxylate <=> Succinate. (2S,3R)-3-Hydroxybutane-1,2,3-tricarboxylate <=> Pyruvate + Succinate (R00409, EC 4.1.3.30). Catalysed by isocitrate/methylisocitrate lyase: D4A92_10500.
Propanoyl-CoA <=> Propionyladenylate. Propionyladenylate + CoA <=> AMP + Propanoyl-CoA (R00926, EC 6.2.1.1, 6.2.1.17). Catalysed by acetyl-CoA synthetase: D4A92_04195, acs (D4A92_05925); propionyl-CoA synthetase: D4A92_05935.
Propionyladenylate <=> Propanoate. ATP + Propanoate <=> Diphosphate + Propionyladenylate (R01354, EC 6.2.1.1, 6.2.1.17). Catalysed by acetyl-CoA synthetase: D4A92_04195, acs; propionyl-CoA synthetase: D4A92_05935.
Propanoyl phosphate <=> Propanoyl-CoA. Propanoyl-CoA + Orthophosphate <=> Propanoyl phosphate + CoA (R00921, EC 2.3.1.8). Catalysed by phosphate acetyltransferase: D4A92_01700.
Thiamin diphosphate + 2-Oxobutanoate => 2-(alpha-Hydroxypropyl)thiamine diphosphate. 2-Oxobutanoate + Thiamin diphosphate <=> 2-(alpha-Hydroxypropyl)thiamine diphosphate + CO2 (R10996, EC 1.2.4.4). Catalysed by 2-oxoisovalerate dehydrogenase E1 component subunit alpha: D4A92_03155; 2-oxoisovalerate dehydrogenase E1 component subunit beta: D4A92_03160.
2-(alpha-Hydroxypropyl)thiamine diphosphate + Enzyme N6-(lipoyl)lysine <=> Enzyme N6-(S-propyldihydrolipoyl)lysine + Thiamin diphosphate (R10997, EC 1.2.4.4). Catalysed by 2-oxoisovalerate dehydrogenase E1 component subunit alpha: D4A92_03155; 2-oxoisovalerate dehydrogenase E1 component subunit beta: D4A92_03160.
Enzyme N6-(S-propyldihydrolipoyl)lysine => Enzyme N6-(dihydrolipoyl)lysine + Propanoyl-CoA. Propanoyl-CoA + Enzyme N6-(dihydrolipoyl)lysine <=> CoA + Enzyme N6-(S-propyldihydrolipoyl)lysine (R10998, EC 2.3.1.168). Catalysed by 2-oxoisovalerate dehydrogenase E2 component (dihydrolipoyl transacylase): D4A92_03165.
Enzyme N6-(dihydrolipoyl)lysine => Enzyme N6-(lipoyl)lysine. Enzyme N6-(dihydrolipoyl)lysine + NAD+ <=> Enzyme N6-(lipoyl)lysine + NADH + H+ (R07618, EC 1.8.1.4). Catalysed by dihydrolipoyl dehydrogenase: lpdA (D4A92_03170), D4A92_04735, lpdA (D4A92_17175).
Propanoate <=> Propanoyl phosphate. ATP + Propanoate <=> ADP + Propanoyl phosphate (R01353, EC 2.7.2.1). Catalysed by acetate kinase: D4A92_01705.
3-Oxopropanoate <=> beta-Alanine. L-Alanine + 3-Oxopropanoate <=> Pyruvate + beta-Alanine (R00907, EC 2.6.1.18). Catalysed by beta-alanine--pyruvate transaminase: D4A92_20860.
beta-Alanine <=> 3-Oxopropanoate. beta-Alanine + 2-Oxoglutarate <=> 3-Oxopropanoate + L-Glutamate (R00908, EC 2.6.1.19). Catalysed by 4-aminobutyrate aminotransferase: D4A92_03390.
Acetyl-CoA => Malonyl-CoA. ATP + Acetyl-CoA + HCO3- <=> ADP + Orthophosphate + Malonyl-CoA (R00742, EC 6.4.1.2). Catalysed by acetyl-CoA carboxylase, biotin carboxylase subunit: accC (D4A92_15500); acetyl-CoA carboxylase carboxyl transferase subunit alpha: D4A92_04460; acetyl-CoA carboxylase carboxyl transferase subunit beta: D4A92_06095; acetyl-CoA carboxylase biotin carboxyl carrier protein: D4A92_15505; acetyl-CoA/propionyl-CoA/long-chain acyl-CoA carboxylase, biotin carboxylase, biotin carboxyl carrier protein: D4A92_09965.
Malonyl-CoA => Acetyl-CoA. Malonyl-CoA <=> Acetyl-CoA + CO2 (R00233, EC 4.1.1.9). Catalysed by malonyl-CoA decarboxylase: D4A92_22150.
(S)-Methylmalonate semialdehyde => Propanoyl-CoA. (S)-Methylmalonate semialdehyde + CoA + NAD+ <=> Propanoyl-CoA + CO2 + NADH + H+ (R00935, EC 1.2.1.27). Catalysed by malonate-semialdehyde dehydrogenase (acetylating) / methylmalonate-semialdehyde dehydrogenase: mmsA.
Succinate <=> Succinyl-CoA. ATP + Succinate + CoA <=> ADP + Orthophosphate + Succinyl-CoA (R00405, EC 6.2.1.5). Catalysed by succinyl-CoA synthetase alpha subunit: sucD (D4A92_04765); succinyl-CoA synthetase beta subunit: D4A92_04770.
2-Hydroxybutanoic acid <=> 2-Oxobutanoate. 2-Hydroxybutanoic acid + NAD+ <=> 2-Oxobutanoate + NADH + H+ (R01000, EC 1.1.1.27). Catalysed by L-lactate dehydrogenase: D4A92_04650.
Glycerone phosphate => Methylglyoxal. Glycerone phosphate <=> Methylglyoxal + Orthophosphate (R01016, EC 4.2.3.3). Catalysed by methylglyoxal synthase: D4A92_07345.

## Compounds on the reference map, across all species
Acetyl-CoA; Oxaloacetate; Succinate; Thiamin diphosphate; Malonyl-CoA; Succinyl-CoA; beta-Alanine; Propanoyl-CoA; 2-Oxobutanoate; Glycerone phosphate; Propanoate; (S)-Lactate; 3-Oxopropanoate; (S)-Lactaldehyde; Propanal; Acrylic acid; Methylglyoxal; Propane-1,2-diol; (S)-Methylmalonyl-CoA; Propynoate; Lactoyl-CoA; Propenoyl-CoA; 3-Hydroxypropanoate; (R)-Methylmalonyl-CoA; Methylmalonate; 2-Methylcitrate; beta-Alanyl-CoA; Propanoyl phosphate; (Z)-But-2-ene-1,2,3-tricarboxylate; (2S,3R)-3-Hydroxybutane-1,2,3-tricarboxylate; Hydroxyacetone; 3-Hydroxypropionyl-CoA; Propane-1-ol; Propionyladenylate; 2-Hydroxybutanoic acid; 3-Oxopropionyl-CoA; (S)-Methylmalonate semialdehyde; Enzyme N6-(lipoyl)lysine; Enzyme N6-(dihydrolipoyl)lysine; 2-(alpha-Hydroxypropyl)thiamine diphosphate; Enzyme N6-(S-propyldihydrolipoyl)lysine; 2-Methyl-trans-aconitate

## Modules complete in this genome
Propanoyl-CoA metabolism, propanoyl-CoA => succinyl-CoA (M00741)

## Related pathways
Glycolysis / Gluconeogenesis; Citrate cycle (TCA cycle); Glycine, serine and threonine metabolism; Cysteine and methionine metabolism; Valine, leucine and isoleucine degradation; beta-Alanine metabolism; Pyruvate metabolism; C5-Branched dibasic acid metabolism; Pantothenate and CoA biosynthesis
